Coenzyme A biosynthesis in Aurantiacibacter atlanticus

Class: Cofactor biosynthesis. Proteins placed by automatic annotation (unreviewed entries).

Sub-pathway: CoA from (R)-pantothenate
Step 1 of 5: pantothenate kinase (EC 2.7.1.33). Genes: coaX (CP97_09565, A0A0H4VGL0)
  (R)-pantothenate + ATP = (R)-4'-phosphopantothenate + ADP + H(+) [RHEA:16373]
Step 3 of 5: phosphopantothenoylcysteine decarboxylase (EC 4.1.1.36); phosphopantothenate--cysteine ligase (CTP) (EC 6.3.2.5). Genes: coaBC (CP97_04180, A0A0H4VFM1)
  N-[(R)-4-phosphopantothenoyl]-L-cysteine + H(+) = (R)-4'-phosphopantetheine + CO2 [RHEA:16793]
  (R)-4'-phosphopantothenate + L-cysteine + CTP = N-[(R)-4-phosphopantothenoyl]-L-cysteine + CMP + diphosphate + H(+) [RHEA:19397]
Step 4 of 5: pantetheine-phosphate adenylyltransferase (EC 2.7.7.3). Genes: coaD (CP97_10490, A0A0H4VYW6)
  (R)-4'-phosphopantetheine + ATP + H(+) = 3'-dephospho-CoA + diphosphate [RHEA:19801]
Step 5 of 5: dephospho-CoA kinase (EC 2.7.1.24). Genes: coaE (CP97_02095, A0A0H4V9A4)
  3'-dephospho-CoA + ATP = ADP + CoA + H(+) [RHEA:18245]
